Cysteine Metabolism in Brachybacterium nesterenkovii CIP104813
Subsystem of EMBL GEMs Brachybacterium nesterenkovii CIP104813, a genome-scale metabolic model of Brachybacterium nesterenkovii CIP104813. It holds 10 reactions and 10 genes.
The model file names no subsystems; reactions are grouped by the subsystem or pathway that their identifiers have in BiGG, VMH, KEGG or MetaCyc, so a group may be only a fragment of its pathway.

reaction | equation | compartment | EC | gene rule | PMID
Alanyl aminopeptidase (cys-gly) | Cys-Gly + H2O → L-Cysteine + Glycine | cytosol | 3.4.13.18 | WP_087101972.1 or WP_087104749.1 or WP_087105006.1 | -
Cysteine synthase  Thiosulfate | O-Acetyl-L-serine + Reduced thioredoxin + Thiosulfate ⇌ Acetate + L-Cysteine + H+ + Sulfite + Oxidized thioredoxin | cytosol | 2.5.1.47, 2.5.1.49, 4.2.99.8 | WP_087104027.1 | -
Cysteine Desulfhydrase | L-Cysteine + H2O → Hydrogen sulfide + Ammonium + Pyruvate | cytosol | 4.4.1.8 | WP_087104320.1 | -
Cysteine synthase | O-Acetyl-L-serine + Hydrogen sulfide → Acetate + L-Cysteine + H+ | cytosol | 2.5.1.65 | WP_087102940.1 or WP_087104027.1 or WP_087104438.1 | -
Cysteine desulfurase | L-Cysteine → L-Alanine + Sulfur | cytosol | - | WP_087104749.1 | -
Cysteine synthase | O-Acetyl-L-serine + Hydrogen sulfide → Acetate + L-Cysteine | cytosol | 2.5.1.47, 2.5.1.65 | WP_087104027.1 | -
Sulfate adenyltransferase | ATP + GTP + H2O + Sulfate → Adenosine 5'-phosphosulfate + GDP + Phosphate + Diphosphate | cytosol | 2.7.7.4 | WP_087105235.1 | -
Serine O-acetyltransferase | Acetyl-CoA + L-Serine ⇌ O-Acetyl-L-serine + Coenzyme A | cytosol | 2.3.1.30 | WP_087104028.1 | -
O-acetyl-L-serine sulfhydrylase | O-Acetyl-L-serine + Thiosulfate → Acetate + S-Sulfo-L-cysteine | cytosol | 2.5.1.47 | WP_087104027.1 or WP_087104723.1 | -
S-sulfo-L-cysteine sulfite lyase | 2 Reduced glutathione + S-Sulfo-L-cysteine → L-Cysteine + Oxidized glutathione + H+ + Sulfite | cytosol | - | - | -

Genes: WP_087104027.1, WP_087101972.1, WP_087104749.1, WP_087105006.1, WP_087104320.1, WP_087102940.1, WP_087104438.1, WP_087105235.1, WP_087104028.1, WP_087104723.1